Organism: Cotesia typhae. Proteins placed by automatic annotation (unreviewed entries).

Member: 3-hydroxyacyl-CoA dehydrogenase (EC 1.1.1.35). Genes: G9C98_005167 (A0A8J5RAK4)
  a (3S)-3-hydroxyacyl-CoA + NAD(+) = a 3-oxoacyl-CoA + NADH + H(+) [RHEA:22432]
  (3S)-hydroxyhexadecanoyl-CoA + NAD(+) = 3-oxohexadecanoyl-CoA + NADH + H(+) [RHEA:31159]
  (3S)-hydroxydecanoyl-CoA + NAD(+) = 3-oxodecanoyl-CoA + NADH + H(+) [RHEA:31187]
  (3S)-hydroxyhexadecanoyl-CoA = (2E)-hexadecenoyl-CoA + H2O [RHEA:31163]

Pathway: fatty acid beta-oxidation (lipid metabolism) in Cotesia typhae.
